Organism: Spirodela polyrhiza
Source: MapMan bin assignment (PLAZA 5.0)

Genes assigned to this bin (3):
- Spipo0G0165900
- Spipo18G0031000
- Spipo19G0026400

MapMan bin: RNA biosynthesis > transcriptional regulation > AP2/ERF  transcription factor superfamily > transcription factor (AP2-RAV)
Identifier: 15.5.7.5
Parent bin: RNA biosynthesis > transcriptional regulation > AP2/ERF  transcription factor superfamily
